Fanconi anemia pathway - Lachancea thermotolerans
KEGG pathway lth03460
Organism: Lachancea thermotolerans (Eukaryotes > Fungi > Ascomycetes > Saccharomycetes)
Genes are placed on KEGG's reference pathway by orthology. The organism may not use every step.
Class: Genetic Information Processing > Replication and repair

The Fanconi anemia pathway is required for the efficient repair of damaged DNA, especially interstrand cross-links (ICLs). DNA ICL is directly recognized by FANCM and associated proteins, that recruit the FA core complex. The FA core complex monoubiquitinates FANCD2 and FANCI. The monoubiquitinated FANCD2/FANCI becomes an active form and interacts with a series of DNA repair proteins and facilitates downstream repair pathways. Fanconi anemia is caused by mutations in one of at least 13 FA genes and is characterized by congenital growth abnormalities, bone marrow failure and cancer predisposition.

[Interactions and regulation (reference wiring, genes placed by orthology)]
* The complex of KLTH0H02706g [BLM] + KLTH0E11044g [NCE4] + KLTH0F08118g [TOP3] binds KLTH0E08118g [RFA1]/KLTH0F19118g [RFA2].

[Genes]
* KLTH0G15642g: KLTH0G15642p [K11511]
* KLTH0E05456g: KLTH0E05456p [K11137]
* KLTH0G15620g: KLTH0G15620p [K15361]
* KLTH0C06842g: recombinase RAD51 [K04482]
* KLTH0F09724g: mismatch repair ATPase MLH1 [K08734]
* KLTH0G08624g: ATP-binding mismatch repair protein [K10858]
* KLTH0D01518g: deoxycytidyl transferase [K03515; EC 2.7.7.-]
* KLTH0D11682g: DNA-directed DNA polymerase [K02350; EC 2.7.7.7]
* KLTH0G08602g: KLTH0G08602p [K03508; EC 2.7.7.7]
* KLTH0G03586g: DNA-directed DNA polymerase eta [K03509; EC 2.7.7.7]
* KLTH0E11044g: KLTH0E11044p [K15364]
* KLTH0F08118g: DNA topoisomerase 3 [K03165; EC 5.6.2.1]
* KLTH0H02706g: ATP-dependent DNA helicase SGS1 [K10901; EC 5.6.2.4]
* KLTH0E08118g: replication factor A subunit protein RFA1 [K07466]
* KLTH0F19118g: KLTH0F19118p [K10739]
* KLTH0F15158g: KLTH0F15158p [K08991; EC 3.1.22.-]
* KLTH0E15070g: KLTH0E15070p [K10882; EC 3.1.22.-]
* KLTH0E11000g: ssDNA endodeoxyribonuclease RAD1 [K10848; EC 3.1.-.-]
* KLTH0E16390g: DNA repair protein RAD10 [K10849]
* KLTH0H06358g: endonuclease [K15078; EC 3.6.1.-]
* KLTH0G12166g: KLTH0G12166p [K15079]
